L-rhamnose metabolism in Rhizobacter gummiphilus

Class: Carbohydrate metabolism. Proteins placed by automatic annotation (unreviewed entries).

Member: L-rhamnose mutarotase (EC 5.1.3.32). Genes: rhaM (A4W93_00215, A0A1W6L2Q2)
  alpha-L-rhamnose = beta-L-rhamnose [RHEA:25584]
